Organism: Zea mays
Source: MaizeCyc Gramene table (computationally predicted pathway/genome database)

Reaction steps:
1. acetyl-CoA + H2O + oxaloacetate => citrate + coenzyme A + H+ (EC 2.3.3.3, 2.3.3.16, 2.3.3.1)
   enzyme: Citrate (Si)-synthase, encoded by GBWI-72676, GBWI-66942, GBWI-72677, GBWI-66644
   follows step 6
2. citrate <=> cis-aconitate + H2O (EC 4.2.1.3)
   enzyme: Aconitate hydratase, encoded by GBWI-79521, GBWI-69499, GBWI-49704, GBWI-53940, GBWI-85984, GBWI-82418, GBWI-61246
3. cis-aconitate + H2O <=> D-threo-isocitrate (EC 4.2.1.3)
   enzyme: Aconitate hydratase, encoded by GBWI-79521, GBWI-69499, GBWI-49704, GBWI-53940, GBWI-85984, GBWI-82418, GBWI-61246
4. D-threo-isocitrate => glyoxylate + succinate (EC 4.1.3.1)
   enzyme: Isocitrate lyase, encoded by GBWI-79082, GBWI-49092, GBWI-79083, GBWI-60081, GBWI-50429
5. acetyl-CoA + H2O + glyoxylate => H+ + (S)-malate + coenzyme A (EC 2.3.3.9)
   enzyme: Malate synthase, encoded by GBWI-78514
6. (S)-malate + NAD+ <=> oxaloacetate + NADH + H+ (EC 1.1.1.37)
   enzyme: Malate dehydrogenase, encoded by GBWI-60550, GBWI-58343, GBWI-70258, GBWI-74460, GBWI-85968, GBWI-78096, GBWI-61799, GBWI-86354
   enzyme: L-lactate dehydrogenase, encoded by GBWI-64126, GBWI-87607, GBWI-76711

Genes (28): GBWI-72676, GBWI-66942, GBWI-72677, GBWI-66644, GBWI-79521, GBWI-69499, GBWI-49704, GBWI-53940, GBWI-85984, GBWI-82418, GBWI-61246, GBWI-79082, GBWI-49092, GBWI-79083, GBWI-60081, GBWI-50429, GBWI-78514, GBWI-60550, GBWI-58343, GBWI-70258, GBWI-64126, GBWI-74460, GBWI-85968, GBWI-87607, GBWI-76711, GBWI-78096, GBWI-61799, GBWI-86354

This is the pathway glyoxylate cycle

Identifier: GLYOXYLATE-BYPASS
Synonyms: glyoxylate bypass; glyoxylate shunt
Pathway class: Generation of Precursor Metabolites and Energy
Part of: superpathway of glyoxylate cycle
Linked pathways: acetyl-CoA -> acetyl-CoA biosynthesis (from pyruvate); succinate -> Biosynthesis
Evidence in the reference record: experimental

Summary (from the reference record of this pathway):
General Information: The glyoxylate cycle is involved primarily in the conversion of lipids into carbohydrates, which occurs in germinating oil seeds (for an overview, see superpathway of glyoxylate cycle and fatty acid degradation). This pathway is essentially a modified version of the TCA cycle (see TCA cycle II (plants and fungi)) that bypasses those steps in the cycle that lead to a loss of CO2. This pathway uses a two-step bypass (compared to the TCA cycle), which converts D-isocitrate to form succinate and (S)-malate via the formation of glyoxylate. The two enzymes responsible for this bypass are isocitrate lyase (EC 4.1.3.1) and malate synthase (EC 2.3.3.9).
